Proline biosynthesis in Rhodobiaceae bacterium SMS8

Genome GCA_003330885.1 (Alphaproteobacteria); 3 of 4 orthologous groups present.

- ProB, Glutamate 5-kinase (COG0263; EC 2.7.2.11): RHODOSMS8_02811 (AWZ02325.1, 381 aa)
- ProA, Gamma-glutamyl phosphate reductase (COG0014; EC 1.2.1.41): RHODOSMS8_02812 (AWZ02326.1, 429 aa)
- ProC, Pyrroline-5-carboxylate reductase (COG0345; EC 1.5.1.2): RHODOSMS8_02038 (AWZ01568.1, 274 aa)
Not found in this genome: OCDMu (COG2423)
